Pentose and glucuronate interconversions - Mariluticola halotolerans
KEGG pathway mhar00040
Organism: Mariluticola halotolerans (Prokaryotes > Bacteria > Alphaproteobacteria > Mariluticola)
Projected from a reference pathway through KEGG orthologs, so not all of it need apply to this organism.
Class: Metabolism > Carbohydrate metabolism

Glucuronate degradation, glucuronate => pyruvate + glyceraldehyde-3P (module M00061, complete in this genome)
(1) D-Glucuronate <=> D-Fructuronate (R01482, EC 5.3.1.12). Catalysed by glucuronate isomerase: uxaC (L1P08_08025).
(2) D-Fructuronate <=> D-Mannonate. D-Mannonate + NAD+ <=> D-Fructuronate + NADH + H+ (R02454, EC 1.1.1.57). Catalysed by fructuronate reductase: L1P08_08530.
(3) D-Mannonate <=> 2-Dehydro-3-deoxy-D-gluconate. D-Mannonate <=> 2-Dehydro-3-deoxy-D-gluconate + H2O (R05606, EC 4.2.1.8). Catalysed by mannonate dehydratase: uxuA (L1P08_08030).
(4) 2-Dehydro-3-deoxy-D-gluconate <=> 2-Dehydro-3-deoxy-6-phospho-D-gluconate. ATP + 2-Dehydro-3-deoxy-D-gluconate <=> ADP + 2-Dehydro-3-deoxy-6-phospho-D-gluconate (R01541, EC 2.7.1.45). Catalysed by 2-dehydro-3-deoxygluconokinase: L1P08_08535.
(5) 2-Dehydro-3-deoxy-6-phospho-D-gluconate <=> Pyruvate + D-Glyceraldehyde 3-phosphate. 2-Dehydro-3-deoxy-6-phospho-D-gluconate <=> D-Glyceraldehyde 3-phosphate + Pyruvate (R05605, EC 4.1.2.14). Catalysed by 2-dehydro-3-deoxyphosphogluconate aldolase / (4S)-4-hydroxy-2-oxoglutarate aldolase: eda (L1P08_13290).

Further reactions
- UDP-glucose <=> UDP-glucuronate. UDP-glucose + H2O + 2 NAD+ <=> UDP-glucuronate + 2 NADH + 2 H+ (R00286, EC 1.1.1.22). Catalysed by UDPglucose 6-dehydrogenase: L1P08_15990.
- Xylitol <=> D-Xylulose. Xylitol + NAD+ <=> D-Xylulose + NADH + H+ (R01896, EC 1.1.1.9). Catalysed by D-xylulose reductase: L1P08_01940.
- D-Xylulose <=> D-Xylulose 5-phosphate. ATP + D-Xylulose <=> ADP + D-Xylulose 5-phosphate (R01639, EC 2.7.1.17). Catalysed by xylulokinase: xylB (L1P08_10945).
- D-Glucose 1-phosphate => UDP-glucose. UTP + D-Glucose 1-phosphate <=> Diphosphate + UDP-glucose (R00289, EC 2.7.7.9). Catalysed by UTP--glucose-1-phosphate uridylyltransferase: galU (L1P08_13360).
- D-Galacturonate <=> D-Tagaturonate (R01983, EC 5.3.1.12). Catalysed by glucuronate isomerase: uxaC.
- 3-Dehydro-L-gulonate => 3-Dehydro-L-gulonate 6-phosphate. 3-Dehydro-L-gulonate + ATP <=> 3-Dehydro-L-gulonate 6-phosphate + ADP (R07127, EC 2.7.1.53). Catalysed by L-xylulokinase: L1P08_06375.
- L-Xylulose <=> L-Xylulose 5-phosphate. ATP + L-Xylulose <=> ADP + L-Xylulose 5-phosphate (R01901, EC 2.7.1.53). Catalysed by L-xylulokinase: L1P08_06375.
- D-Xylose => D-Xylonolactone. D-Xylose + NAD+ <=> D-Xylonolactone + NADH + H+ (R01429, EC 1.1.1.175). Catalysed by D-xylose 1-dehydrogenase: L1P08_08230.
- D-Xylonate <=> 2-Dehydro-3-deoxy-D-xylonate. D-Xylonate <=> 2-Dehydro-3-deoxy-D-xylonate + H2O (R02429, EC 4.2.1.82). Catalysed by xylonate dehydratase: L1P08_02990.
- 2,5-Dioxopentanoate => 2-Oxoglutarate. 2,5-Dioxopentanoate + NADP+ + H2O <=> 2-Oxoglutarate + NADPH + H+ (R00264, EC 1.2.1.26). Catalysed by 2,5-dioxopentanoate dehydrogenase: L1P08_02160.
- D-Xylose <=> D-Xylulose (R01432, EC 5.3.1.5). Catalysed by xylose isomerase: xylA (L1P08_10950).
- D-Xylulose <=> D-Lyxose (R01898, EC 5.3.1.15). Catalysed by D-lyxose ketol-isomerase: L1P08_06850.
- 5-Dehydro-4-deoxy-D-glucuronate <=> (4S)-4,6-Dihydroxy-2,5-dioxohexanoate (R04383, EC 5.3.1.17). Catalysed by 4-deoxy-L-threo-5-hexosulose-uronate ketol-isomerase: kduI (L1P08_05950).
- 4-Deoxy-L-threo-hex-4-enopyranuronate <=> 5-Dehydro-4-deoxy-D-glucuronate (R13196, EC 4.2.99.25). Catalysed by unsaturated pyranuronate lyase: L1P08_05960.
- 2-Dehydro-3-deoxy-D-gluconate <=> (4S)-4,6-Dihydroxy-2,5-dioxohexanoate. 2-Dehydro-3-deoxy-D-gluconate + NAD+ <=> (4S)-4,6-Dihydroxy-2,5-dioxohexanoate + NADH + H+ (R01542, EC 1.1.1.127). Catalysed by 2-dehydro-3-deoxy-D-gluconate 5-dehydrogenase: kduD (L1P08_05955).
- D-Ribulose 5-phosphate <=> D-Xylulose 5-phosphate (R01529, EC 5.1.3.1). Catalysed by ribulose-phosphate 3-epimerase: rpe (L1P08_05105).
- D-Ribulose <=> D-Ribulose 5-phosphate. ATP + D-Ribulose <=> ADP + D-Ribulose 5-phosphate (R01526, EC 2.7.1.47). Catalysed by D-ribulokinase: L1P08_15445.

Modules complete in this genome
- Glucuronate degradation, glucuronate => pyruvate + glyceraldehyde-3P (M00061)
